A KEGG organism pathway
Organism: Delftia acidovorans (Prokaryotes > Bacteria > Betaproteobacteria > Delftia)
Projected from a reference pathway through KEGG orthologs, so not all of it need apply to this organism.

[Reaction sequence 1]
1) Nitrate => Nitrite. Nitrite + Acceptor + H2O <=> Nitrate + Reduced acceptor (R00798, EC 1.7.99.-). Catalysed by nitrate reductase / nitrite oxidoreductase, alpha subunit: Daci_1109; nitrate reductase / nitrite oxidoreductase, beta subunit: Daci_1110; assimilatory nitrate reductase catalytic subunit: Daci_2370; nitrate reductase gamma subunit: Daci_1112. Alternatively: Nitrate + Hydroquinone <=> Nitrite + Quinone + H2O (R09497, EC 1.7.5.1). Catalysed by nitrate reductase / nitrite oxidoreductase, alpha subunit: Daci_1109; nitrate reductase / nitrite oxidoreductase, beta subunit: Daci_1110; nitrate reductase gamma subunit: Daci_1112.
2) Nitrite => Ammonia. Ammonia + 3 NAD+ + 2 H2O <=> Nitrite + 3 NADH + 3 H+ (R00787, EC 1.7.1.15, 1.7.1.4). Catalysed by nitrite reductase (NADH) large subunit: Daci_2004; nitrite reductase (NADH) small subunit: Daci_2003; nitrite reductase [NAD(P)H] large subunit: Daci_2371.

[Further reactions]
Nitrite => Ammonia. Ammonia + 3 NADP+ + 2 H2O <=> Nitrite + 3 NADPH + 3 H+ (R00789, EC 1.7.1.4). Catalysed by nitrite reductase [NAD(P)H] large subunit: Daci_2371.
Ammonia => L-Glutamine. ATP + L-Glutamate + Ammonia <=> ADP + Orthophosphate + L-Glutamine (R00253, EC 6.3.1.2). Catalysed by glutamine synthetase: Daci_5002.
L-Glutamate <=> Ammonia. L-Glutamate + NAD+ + H2O <=> 2-Oxoglutarate + Ammonia + NADH + H+ (R00243, EC 1.4.1.3). Catalysed by glutamate dehydrogenase (NAD(P)+): Daci_0211.
L-Glutamate <=> Ammonia. L-Glutamate + NADP+ + H2O <=> 2-Oxoglutarate + Ammonia + NADPH + H+ (R00248, EC 1.4.1.13, 1.4.1.3, 1.4.1.4). Catalysed by glutamate dehydrogenase (NAD(P)+): Daci_0211; glutamate dehydrogenase (NADP+): Daci_5140; glutamate synthase (NADPH) large chain: Daci_5558; glutamate synthase (NADPH) small chain: Daci_5557.
L-Glutamine => L-Glutamate. 2 L-Glutamate + NADP+ <=> L-Glutamine + 2-Oxoglutarate + NADPH + H+ (R00114, EC 1.4.1.13). Catalysed by glutamate synthase (NADPH) large chain: Daci_5558; glutamate synthase (NADPH) small chain: Daci_5557.
CO2 => HCO3-. HCO3- + H+ <=> CO2 + H2O (R10092, EC 4.2.1.1). Catalysed by carbonic anhydrase: Daci_1114, Daci_5990; carbonic anhydrase: Daci_5112.
2-Nitropropane => Nitrite. Ethylnitronate + Oxygen + Reduced FMN <=> Acetaldehyde + Nitrite + FMN + H2O (R00025, EC 1.13.12.16). Catalysed by nitronate monooxygenase: Daci_0279, Daci_2394.
Formamide => Ammonia + Formate. Formamide + H2O <=> Formate + Ammonia (R00524, EC 3.5.1.49). Catalysed by formamidase: Daci_0179, Daci_0225.

[Other genes on the map]
Daci_1107: major facilitator superfamily MFS_1 [K02575]
Daci_1108: nitrite transporter [K02575]
Daci_2377: twin-arginine translocation pathway signal [K15576]
Daci_2376: nitrate ABC transporter, inner membrane subunit [K15577]
Daci_2375: nitrate ABC transporter, ATPase subunits C and D [K15578; EC 7.3.2.4]

[Compounds on the reference map, across all species]
Oxygen; CO2; Ammonia; L-Glutamate; Formate; L-Glutamine; Nitrite; Carbamoyl phosphate; Hydroxylamine; Nitrate; HCO3-; Formamide; Nitric oxide; Nitrogen; Nitrile; Nitrous oxide; Cyanate; Carbamate; Hydrazine; Nitroalkane

The pathway described above: Nitrogen metabolism - Delftia acidovorans
KEGG pathway dac00910
Class: Metabolism > Energy metabolism

The biological process of the nitrogen cycle is a complex interplay among different microorganisms catalyzing different reactions, where nitrogen is found in various oxidation states ranging from +5 in nitrate to -3 in ammonia. The core nitrogen cycle involves four reduction pathways and two oxidation pathways. Nitrogen fixation is the process of reducing atmospheric molecular nitrogen to ammonia, a biologically useful reduced form incorporated into amino acids and other vital compounds. The ability of fixing atmospheric nitrogen by the nitrogenase enzyme complex is present in restricted prokaryotes (diazotrophs). The other reduction pathways are assimilatory nitrate reduction and dissimilatory nitrate reduction both for conversion to ammonia, and denitrification. Denitrification is a respiration in which nitrate or nitrite is reduced as a terminal electron acceptor under low oxygen or anoxic conditions, producing gaseous nitrogen compounds (N2, NO and N2O) to the atmosphere. The two oxidation pathways are nitrification and anaerobic ammonium oxidation (anammox). Nitrification is the oxidation of ammonia (NH3) with oxygen into nitrite followed by the oxidation of nitrite into nitrate. The first step is performed by ammonia-oxidizing microorganisms (e.g., Nitrosomonas and Nitrosococcus) and the second step by nitrite-oxidizing microorganisms (e.g., Nitrobacter). Anammox is a biochemical process of oxidizing ammonium (NH4+) into dinitrogen gas (N2) using nitrite as an electron acceptor. It occurs in the anammoxosome, a membrane bound compartment inside the cytoplasm, of anammox bacteria (e.g., Planctomycetes).

[Modules complete in this genome]
Dissimilatory nitrate reduction, nitrate => ammonia (M00530)

[Related pathways]
Arginine biosynthesis; Alanine, aspartate and glutamate metabolism; Cyanoamino acid metabolism; Glyoxylate and dicarboxylate metabolism; Methane metabolism; Other carbon fixation pathways
